Pathway: Nucleotide excision repair - Pseudomonas tructae
KEGG pathway ptk03420
Organism: Pseudomonas tructae (Prokaryotes > Bacteria > other Gammaproteobacteria > Pseudomonas)
The steps and any description are KEGG's general ones. This genome's genes are matched to them by orthology.
Class: Genetic Information Processing > Replication and repair

[Genes]
- EXN22_18850: transcription-repair coupling factor [K03723; EC 5.6.2.4]
- uvrA (EXN22_24705): excinuclease ABC subunit UvrA [K03701]
- EXN22_11725: excinuclease ABC subunit UvrA [K03701]
- uvrB (EXN22_19710): excinuclease ABC subunit B [K03702]
- uvrC (EXN22_12395): excinuclease ABC subunit UvrC [K03703]
- EXN22_01275: DNA helicase II [K03657; EC 5.6.2.4]
- polA (EXN22_01935): DNA polymerase I [K02335; EC 2.7.7.7]
- ligB (EXN22_03645): NAD-dependent DNA ligase LigB [K01972; EC 6.5.1.2]
- ligA (EXN22_09650): NAD-dependent DNA ligase LigA [K01972; EC 6.5.1.2]
- EXN22_13260: ATP-dependent DNA helicase [K10844; EC 5.6.2.3]
